A KEGG organism pathway
Organism: Alistipes finegoldii (Prokaryotes > Bacteria > Bacteroidota > Alistipes)
The steps and any description are KEGG's general ones. This genome's genes are matched to them by orthology.

[Reactions]
  UDP-glucose => UDP-glucuronate. UDP-glucose + H2O + 2 NAD+ <=> UDP-glucuronate + 2 NADH + 2 H+ (R00286, EC 1.1.1.22). Catalysed by UDPglucose 6-dehydrogenase: Alfi_0316.

The pathway described above: Ascorbate and aldarate metabolism - Alistipes finegoldii
KEGG pathway afd00053
Class: Metabolism > Carbohydrate metabolism
